One subsystem of EMBL GEMs Roseivirga spongicola UST030701 084, a genome-scale metabolic model of Roseivirga spongicola UST030701 084: 4 reactions and 3 genes.
The model file names no subsystems; reactions are grouped by the subsystem or pathway that their identifiers have in BiGG, VMH, KEGG or MetaCyc, so a group may be only a fragment of its pathway.

reaction | equation | compartment | EC | gene rule | PMID
DCTP deaminase | CTP + H+ + H2O => Ammonium + UTP | cytosol | 3.5.4.13 | WP_068225008.1 | -
Nucleoside-triphosphatase (UTP) | H2O + UTP => H+ + Phosphate + UDP | cytosol | 3.6.1.5 | WP_068215644.1 | -
ITP:cytidine 5'-phosphotransferase | Cytidine + ITP => CMP + H+ + IDP | cytosol | 2.7.1.48 | WP_068215642.1 | -
Uridine kinase (ITP:Uridine) | ITP + Uridine => H+ + IDP + UMP | cytosol | 2.7.1.48 | WP_068215642.1 | -

Genes: WP_068225008.1, WP_068215642.1, WP_068215644.1

Subsystem: Pyrimidine metabolism